Anther and pollen development

Organism: Zea mays ver5
Source: Plant Reactome R-ZMY-8986768; GO: anther development (GO:0048653)

Inferred computationally, by protein orthology, from the curated rice pathway; names of forms and residue numbers follow that pathway's proteins.

Part of: Reproductive structure development

Steps (the source gives no order):

Step 1: MSP1-TPD1A complex formation
Inputs: Zm00001eb143420 + Zm00001eb408950
Outputs: MSP1-TPD1A receptor complex
Compartment: plasma membrane
Where:
  MSP1-TPD1A receptor complex = complex of Zm00001eb143420, Zm00001eb408950

Step 2: TDR1-TIP2 complex formation
Inputs: Zm00001eb208200 + Zm00001eb332170
Outputs: TDR-TIP2 complex
Compartment: nucleoplasm
Where:
  TDR-TIP2 complex = complex of Zm00001eb208200, Zm00001eb332170

Step 3: Localization of DEX1
Outputs: Zm00001eb063130
Compartment: endoplasmic reticulum membrane

Step 4: Localization of DPW
Outputs: Zm00001eb402470
Compartment: plastid

Step 5: Localization of RAFTIN
Outputs: Zm00001eb033930
Compartment: COPII-coated ER to Golgi transport vesicle

Genes (7): Zm00001eb033930, Zm00001eb063130, Zm00001eb143420, Zm00001eb208200, Zm00001eb332170, Zm00001eb402470, Zm00001eb408950